Fatty Acid Metabolism in Pseudoclavibacter helvolus G8
Subsystem of EMBL GEMs Pseudoclavibacter helvolus G8, a genome-scale metabolic model of Pseudoclavibacter helvolus G8. It holds 6 reactions and 1 gene.
The model file names no subsystems; reactions are grouped by the subsystem or pathway that their identifiers have in BiGG, VMH, KEGG or MetaCyc, so a group may be only a fragment of its pathway.

1. FAO10
   ATP + 9 CoA + 7 FAD + 8 H2O + 8 NAD+ + Octadecenoate (n-C18:1) => 9 Acetyl-CoA + AMP + 7 FADH2 + 8 H+ + 8 NADH + Diphosphate  (cytosol)

2. FAO11
   ATP + 8 CoA + 6 FAD + 7 H2O + Hexadecenoate (n-C16:1) + 7 NAD+ => 8 Acetyl-CoA + AMP + 6 FADH2 + 7 H+ + 7 NADH + Diphosphate  (cytosol)

3. Fatty acid oxidation (octadecanoate) (FAO3)
   ATP + 9 CoA + 8 FAD + 8 H2O + 8 NAD+ + Octadecanoate (n-C18:0) => 9 Acetyl-CoA + AMP + 8 FADH2 + 8 H+ + 8 NADH + Diphosphate  (cytosol)

4. Fatty acid synthase  n C140 (FAS140), EC 2.3.1.85
   Dodecanoate (n-C12:0) + 3 H+ + Malonyl-CoA + 2 NADPH => CO2 + CoA + H2O + 2 NADP+ + Tetradecanoate (n-C14:0)  (cytosol)
   Genes: WP_068492509.1

5. Fatty acid oxidation (tetradecanoate) (FAO1)
   ATP + 7 CoA + 6 FAD + 6 H2O + 6 NAD+ + Tetradecanoate (n-C14:0) => 7 Acetyl-CoA + AMP + 6 FADH2 + 6 H+ + 6 NADH + Diphosphate  (cytosol)

6. PLIPA1E160, EC 3.1.1.32
   H2O + Phosphatidylethanolamine (dihexadecanoyl, n-C16:0) => 2-Acyl-sn-glycero-3-phosphoethanolamine (n-C16:0) + H+ + Hexadecanoate (n-C16:0)  (cytosol)